# Amino acid metabolism > pyruvate group amino acid biosynthesis > alanine

Organism: Marchantia polymorpha
Source: MapMan bin assignment (MapMan store resource 538)

Amino acid metabolism > pyruvate group amino acid biosynthesis > alanine > alanine aminotransferase (1):
mapoly0036s0030

Identifier: 4.3.1
Parent bin: Amino acid metabolism > pyruvate group amino acid biosynthesis
Child terms with annotated genes: Amino acid metabolism > pyruvate group amino acid biosynthesis > alanine > alanine aminotransferase (1)
